1-deoxy-D-xylulose 5-phosphate biosynthesis in Amycolatopsis camponoti

Class: Metabolic intermediate biosynthesis. Proteins placed by automatic annotation (unreviewed entries).

Sub-pathway: 1-deoxy-D-xylulose 5-phosphate from D-glyceraldehyde 3-phosphate and pyruvate
Step 1 of 1: 1-deoxy-D-xylulose-5-phosphate synthase (EC 2.2.1.7). Genes: dxs (AA23TX_02066, A0A6I8LMU4)
  D-glyceraldehyde 3-phosphate + pyruvate + H(+) = 1-deoxy-D-xylulose 5-phosphate + CO2 [RHEA:12605]
